Histidine biosynthesis in Luteolibacter luteus G-1-1-1

Genome GCF_012913485.1 (Verrucomicrobiota); 9 of 11 orthologous groups present.

- PrsA, Phosphoribosylpyrophosphate synthetase (COG0462; EC 2.7.6.1): HHL09_RS14740 (WP_169455391.1, 308 aa)
- HisG, ATP phosphoribosyltransferase (COG0040; EC 2.4.2.17): HHL09_RS10870 (WP_169454665.1, 295 aa)
- HisI1, Phosphoribosyl-AMP cyclohydrolase (COG0139; EC 3.5.4.19): HHL09_RS21165 (WP_169456648.1, 142 aa)
- HisA, Phosphoribosylformimino-5-aminoimidazole carboxamide ribonucleotide (ProFAR) isomerase (COG0106; EC 5.3.1.16): HHL09_RS22510 (WP_169456924.1, 253 aa)
- HisF, Imidazole glycerol-phosphate, synthase subunit (COG0107; EC 4.3.2.10): HHL09_RS14920 (WP_169455423.1, 255 aa)
- HisH, Imidazole glycerol-phosphate synthase, glutamine amidotransferase subunit (COG0118; EC 4.3.2.10): HHL09_RS23255 (WP_169457062.1, 207 aa)
- HisB2, Imidazole glycerol-phosphate dehydratase (COG0131; EC 4.2.1.19): HHL09_RS23260 (WP_169457063.1, 196 aa)
- HIS2, Histidinol phosphatase, PHP family (COG1387; EC 3.1.3.15): HHL09_RS02790 (WP_169452972.1, 577 aa), HHL09_RS11335 (WP_169454753.1, 390 aa), HHL09_RS15340 (WP_205760854.1, 288 aa), HHL09_RS19155 (WP_240963666.1, 264 aa)
- HisD, Histidinol dehydrogenase (COG0141; EC 1.1.1.23): HHL09_RS01755 (WP_169452780.1, 426 aa)
Not found in this genome: HisI2 (COG0140), HisB1/GmhB (COG0241)
